RNA biosynthesis > transcriptional regulation > transcription factor (GRAS)
Triticum dicoccoides, MapMan bin assignment (PLAZA 5.0)

Identifier: 15.5.12
Parent bin: RNA biosynthesis > transcriptional regulation

Genes assigned to this bin (107):
TRIDC2BG028040, LOC119295528, TRIDC5AG072110, TRIDC3BG077630, LOC119312541, LOC119291405, LOC119336279, TRIDC4AG040730, LOC119283553, TRIDC6BG028830, TRIDC6BG057040, TRIDC2AG024980, TRIDC4AG030480, LOC119308436, LOC119286923, LOC119353997, TRIDC5BG051980, TRIDC4AG028410, LOC119294785, TRIDC4AG028370, LOC119317348, LOC119293751, TRIDC1AG031580, LOC119355981, TRIDC5AG024190,
TRIDC3AG034870, TRIDC3BG039300, TRIDC5AG022090, LOC119341949, TRIDC2AG011200, LOC119316726, TRIDC4AG028390, TRIDC4BG056390, LOC119295712, TRIDC1BG003980, LOC119322521, LOC119304275, TRIDC3BG062610, TRIDC2BG046820, TRIDC5AG059870, TRIDC3AG068630, LOC119354024, LOC119300873, TRIDC4BG057710, TRIDC3BG010910, TRIDC1BG004000, LOC119295713, TRIDC4BG017510, TRIDC1AG060940, TRIDC5AG073040,
LOC119311992, TRIDC2AG025800, LOC119363189, TRIDC1AG047600, LOC119303335, LOC119295711, TRIDC1BG069860, TRIDC2AG044110, TRIDC1BG036990, LOC119334758, LOC119363286, LOC119354244, TRIDC4AG071530, TRIDC3AG008030, LOC119288030, TRIDC1BG051140, LOC119289946, TRIDC7BG011540, TRIDC3AG051860, LOC119292198, TRIDC3AG055860, LOC119288731, LOC119303833, LOC119284761, LOC119332120,
LOC119293507, TRIDC4AG028480, TRIDC7BG008520, TRIDC5BG051940, TRIDC2BG060090, TRIDC4BG022060, LOC119279786, LOC119272722, TRIDC2BG013750, LOC119269960, TRIDC5BG024740, TRIDC1BG053840, TRIDC5AG012160, LOC119286095, TRIDC4BG022050, LOC119277974, TRIDC5BG014120, LOC119293524, TRIDC3BG058440, TRIDC2BG070230, TRIDC5AG072090, LOC119363403, TRIDC1AG045230, TRIDC4BG008460, LOC119300425,
TRIDC4AG028340, LOC119363162, LOC119328483, TRIDC4AG028350, LOC119302644, TRIDC6BG029610, TRIDC5BG023750
